Organism: Tolypothrix sp. PCC 7601, genome GCF_025677855.1 (Cyanobacteriota); 8 of 13 orthologous groups of one pathway present.

- PanB, Ketopantoate hydroxymethyltransferase (COG0413; EC 2.1.2.11): HG267_RS12365 (WP_045869247.1, 257 aa)
- PanE, Ketopantoate reductase (COG1893; EC 1.1.1.169): HG267_RS01150 (WP_045867372.1, 311 aa)
- PanD, Aspartate 1-decarboxylase (COG0853; EC 4.1.1.11): HG267_RS02910 (WP_045872111.1, 127 aa)
- GadA, Aspartate 1-decarboxylase (COG0076; EC 4.1.1.11): HG267_RS01025 (WP_210403052.1, 1785 aa), HG267_RS15605 (WP_045872008.1, 473 aa)
- PanC, Pantothenate synthetase (pantoate--beta-alanine ligase, AMP-forming) (COG0414; EC 6.3.2.1): HG267_RS35570 (WP_045870761.1, 537 aa)
- CoaBC, Phosphopantothenoylcysteine synthetase (COG0452; EC 4.1.1.36;EC 6.3.2.5): HG267_RS35230 (WP_045870703.1, 403 aa)
- CoaD, Phosphopantetheine adenylyltransferase (COG0669; EC 2.7.7.3): HG267_RS19015 (WP_045867695.1, 183 aa)
- CoaE, Dephospho-CoA kinase (COG0237; EC 2.7.1.24): HG267_RS22510 (WP_045868069.1, 198 aa)
Not found in this genome: aPPS (COG1701), CoaA (COG1072), PanK (COG5146), PoK (COG1829), CAB4 (COG1019)

Pathway or system: Pantothenate/CoA biosynthesis.
